Organism: Asparagus officinalis
Source: MapMan bin assignment (PLAZA 5.0)

Factor (2):
evm.TU.AsparagusV1_03.1512.V1.1 evm.TU.AsparagusV1_07.3574.V1.1

Factor (1):
evm.TU.AsparagusV1_04.1301.V1.1

Factor (1):
evm.TU.AsparagusV1_05.3271.V1.1

Factor (1):
evm.TU.AsparagusV1_01.2028.V1.1

MapMan bin: Carbohydrate metabolism > starch metabolism > granule initiation
Identifier: 3.2.1
Parent bin: Carbohydrate metabolism > starch metabolism
Child terms with annotated genes: Carbohydrate metabolism > starch metabolism > granule initiation > initiation factor (PTST2) (2); Carbohydrate metabolism > starch metabolism > granule initiation > initiation factor (PTST3) (1); Carbohydrate metabolism > starch metabolism > granule initiation > initiation factor (MRC/PII1) (1); Carbohydrate metabolism > starch metabolism > granule initiation > initiation factor (MFP1) (1)
